Pathway: Ubiquinone and other terpenoid-quinone biosynthesis - Sodalis endosymbiont of Henestaris halophilus
KEGG pathway seny00130
Organism: Sodalis endosymbiont of Henestaris halophilus (Prokaryotes > Bacteria > Enterobacteria > Sodalis)
Projected from a reference pathway through KEGG orthologs, so not all of it need apply to this organism.
Only part of this genome's gene assignments is listed here.
Class: Metabolism > Metabolism of cofactors and vitamins

Ubiquinone (UQ), also called coenzyme Q, and plastoquinone (PQ) are electron carriers in oxidative phosphorylation and photosynthesis, respectively. The quinoid nucleus of ubiquinone is derived from the shikimate pathway; 4-hydroxybenzoate is directly formed from chorismate in bacteria, while it can be formed from either chorismate or tyrosine in yeast. The following biosynthesis of terpenoid moiety involves reactions of prenylation, decarboxylation, and three hydroxylations alternating with three methylations. The order of these reactions are somewhat different between bacteria and yeast. Phylloquinone (vitamin K1), menaquinone (vitamin K2), and tocopherol (vitamin E) are fat-soluble vitamins. Phylloquinone is a compound present in all photosynthetic plants serving as a cofactor for photosystem I-mediated electron transport. Menaquinone is an obligatory component of the electron-transfer pathway in bacteria.

Ubiquinone biosynthesis, prokaryotes, chorismate (+ polyprenyl-PP) => ubiquinol (module M00117, partly present):
Step 1: Chorismate <=> 4-Hydroxybenzoate. Reaction R01302.
Step 2: 4-Hydroxybenzoate + all-trans-Polyprenyl diphosphate => 4-Hydroxy-3-polyprenylbenzoate. all-trans-Polyprenyl diphosphate + 4-Hydroxybenzoate <=> 4-Hydroxy-3-polyprenylbenzoate + Diphosphate (R05000, EC 2.5.1.39). Catalysed by 4-hydroxybenzoate polyprenyltransferase: ubiA (HBA_0054).
Step 3: 4-Hydroxy-3-polyprenylbenzoate => 2-Polyprenylphenol. 2-Polyprenylphenol + CO2 <=> 4-Hydroxy-3-polyprenylbenzoate (R04985, EC 4.1.1.98). Catalysed by 4-hydroxy-3-polyprenylbenzoate decarboxylase: ubiD (HBA_0838); flavin prenyltransferase: ubiX (HBA_0607).
Step 4: 2-Polyprenylphenol => 2-Polyprenyl-6-hydroxyphenol. 2-Polyprenylphenol + NADPH + H+ + Oxygen <=> 2-Polyprenyl-6-hydroxyphenol + NADP+ + H2O (R08768, EC 1.14.13.240). Catalysed by 2-polyprenylphenol 6-hydroxylase: ubiI (HBA_0377).
Step 5: 2-Polyprenyl-6-hydroxyphenol => 2-Polyprenyl-6-methoxyphenol. 2-Polyprenyl-6-hydroxyphenol + S-Adenosyl-L-methionine <=> 2-Polyprenyl-6-methoxyphenol + S-Adenosyl-L-homocysteine (R08769, EC 2.1.1.222). Catalysed by 2-polyprenyl-6-hydroxyphenyl methylase / 3-demethylubiquinone-9 3-methyltransferase: ubiG (HBA_0595).
Step 6: 2-Polyprenyl-6-methoxyphenol => 2-Methoxy-6-all-trans-polyprenyl-1,4-benzoquinol. 2-Polyprenyl-6-methoxyphenol + Oxygen <=> 2-Methoxy-6-all-trans-polyprenyl-1,4-benzoquinol + H2O (R12658, EC 1.14.13.-). Catalysed by 2-octaprenyl-6-methoxyphenol hydroxylase: ubiH (HBA_0376).
Step 7: 2-Methoxy-6-all-trans-polyprenyl-1,4-benzoquinol => 5-Methoxy-2-methyl-3-(all-trans-polyprenyl)benzene-1,4-diol. S-Adenosyl-L-methionine + 2-Methoxy-6-all-trans-polyprenyl-1,4-benzoquinol <=> S-Adenosyl-L-homocysteine + 5-Methoxy-2-methyl-3-(all-trans-polyprenyl)benzene-1,4-diol (R09737, EC 2.1.1.201). Catalysed by demethylmenaquinone methyltransferase / 2-methoxy-6-polyprenyl-1,4-benzoquinol methylase: ubiE (HBA_0841).
Step 8: 5-Methoxy-2-methyl-3-(all-trans-polyprenyl)benzene-1,4-diol => 3-Demethylubiquinol. 5-Methoxy-2-methyl-3-(all-trans-polyprenyl)benzene-1,4-diol + Reduced acceptor + Oxygen <=> 3-Demethylubiquinol + Acceptor + H2O (R12067, EC 1.14.99.60). Catalysed by 3-demethoxyubiquinol 3-hydroxylase: ubiF (HBA_0789).
Step 9: 3-Demethylubiquinol => Ubiquinol. S-Adenosyl-L-methionine + 3-Demethylubiquinol <=> S-Adenosyl-L-homocysteine + Ubiquinol (R12657, EC 2.1.1.64). Catalysed by 2-polyprenyl-6-hydroxyphenyl methylase / 3-demethylubiquinone-9 3-methyltransferase: ubiG.

Further reactions:
Demethylmenaquinol => Menaquinol. Demethylmenaquinol + S-Adenosyl-L-methionine <=> Menaquinol + S-Adenosyl-L-homocysteine (R09736, EC 2.1.1.163). Catalysed by demethylmenaquinone methyltransferase / 2-methoxy-6-polyprenyl-1,4-benzoquinol methylase: ubiE.
Links 2-Polyprenyl-3-methyl-6-methoxy-1,4-benzoquinone and 2-Polyprenyl-3-methyl-5-hydroxy-6-methoxy-1,4-benzoquinone. 2-Polyprenyl-3-methyl-6-methoxy-1,4-benzoquinone + Reduced acceptor + Oxygen <=> 2-Polyprenyl-3-methyl-5-hydroxy-6-methoxy-1,4-benzoquinone + Acceptor + H2O (R08775, EC 1.14.13.-). Catalysed by 3-demethoxyubiquinol 3-hydroxylase: ubiF.
2-Polyprenyl-6-methoxyphenol + Oxygen <=> 2-Polyprenyl-6-methoxy-1,4-benzoquinone + H2O (R08773, EC 1.14.13.-). Catalysed by 2-octaprenyl-6-methoxyphenol hydroxylase: ubiH.
2-Polyprenyl-6-methoxy-1,4-benzoquinone + S-Adenosyl-L-methionine <=> 2-Polyprenyl-3-methyl-6-methoxy-1,4-benzoquinone + S-Adenosyl-L-homocysteine (R08774). Catalysed by demethylmenaquinone methyltransferase / 2-methoxy-6-polyprenyl-1,4-benzoquinol methylase: ubiE.
